Phosphatidyl inositol phosphate pathway
Organism: Sus scrofa. WikiPathways WP5411.
This pathway was inferred from Homo sapiens pathway WP5411.gpml (WP5411_r139856) with a 94.0% conversion rate.
Classified as: phosphatidylcholine metabolic pathway; phosphoinositide metabolic pathway; glycerophospholipid metabolic pathway

Phosphatidyl inositol pathway- synthesis and degradation of PI and PI-phospatephospholipids

How the pathway is wired:
- 1,2-diacyl-sn-glycero-3-phospho-(1'-myo-inositol) (PI) => PIP[4'] (catalysed by (PI4KA, PI4K2B, PI4K2A, PI4KB); Rhea 19878; EC:2.7.1.67)
- 1,2-diacyl-sn-glycero-3-phospho-(1'-myo-inositol) (PI) => PIP[3'] (catalysed by (PIK3CB, PIK3C2A, PIK3C2G, PIK3C2B); Rhea 12710; EC:2.7.1.137)
- PIP[4'] => 1,2-diacyl-sn-glycero-3-phospho-(1'-myo-inositol) (PI) (catalysed by SACM1L; Rhea 55653)
- PIP[4'] => PIP2[4',5'] (catalysed by (PIP5K1B, PIP5K1C, PIP5K1A); Rhea 14426; EC:2.7.1.68)
- PIP2[4',5'] => PIP[4'] (catalysed by (FIG4, OCRL, INPP5E, INPP5K, INPP5D); Rhea 22765; EC:3.1.3.36)
- PIP2[4',5'] => PIP[5'] (catalysed by (PIP4P2, PIP4P1); Rhea 25674; EC:3.1.3.78)
- PIP2[4',5'] => DG (catalysed by (PLCB1, PLCB3, PLCE1, PLCG1, PLCB4, PLCD4, PLCB2, PLCG2, PLCD3, PLCD1); Rhea 33180; EC:3.1.4.11)
- PIP2[4',5'] => PIP3[3',4',5'] (catalysed by (IPMK, PIK3CG, PIK3CA, PIK3CB, PIK3CD); Rhea 21293; EC:2.7.1.153)
- PIP[5'] => PIP2[4',5'] (catalysed by (PIP4K2C, PIP4K2B, PIP4K2A); Rhea 12281; EC:2.7.1.149)
- PIP3[3',4',5'] => PIP2[4',5'] (catalysed by (TPTE2 (LOC100625564), PTEN); Rhea 25018; EC:3.1.3.67)
- PIP3[3',4',5'] => PIP2[3'4'] (catalysed by (INPP5K, INPP5D, FIG4, OCRL, INPP5E); Rhea 25529; EC:3.1.3.86)
- PIP2[3'4'] => PIP[4'] (catalysed by PTEN)
- PIP2[3'4'] => PIP[3'] (catalysed by (INPP4B, INPP4A); Rhea 17194; EC:3.1.3.66)
- PIP[3'] => 1,2-diacyl-sn-glycero-3-phospho-(1'-myo-inositol) (PI) (catalysed by SACM1L; Rhea 12317; EC:3.1.3.64)
- PIP[3'] => PIP2[3',5'] (catalysed by PIKFYVE; Rhea 13610; EC:2.7.1.150)
- PIP2[3',5'] => PIP[3'] (catalysed by (FIG4, INPP5E); Rhea 32956)
- PIP2[3',5'] => PIP[5'] (catalysed by (MTM1, MTMR1, MTMR6, MTMR8, MTMR2); Rhea 39020; EC:3.1.3.95)

Members (46): PLCB1, LOC100625564, INPP5K, PI4KA, INPP4B, MTM1, MTMR1, PLCB3, PIP5K1B, MTMR6, PLCE1, PLCG1, PIK3CB, PIP4K2C, INPP5D, PI4K2B, MTMR8, PIK3C2A, PLCB4, PLCD4, PIP4P2, PIKFYVE, PIP4P1, PLCB2, PLCG2, PIK3C2G, MTMR2, PLCD3, PIP4K2B, PIK3C2B, IPMK, PIP4K2A, SACM1L, PI4K2A, PLCD1, INPP4A, PTEN, PI4KB, FIG4, PIP5K1C, PIP5K1A, PIK3CG, PIK3CA, PIK3CD, OCRL, INPP5E

Compounds: PIP2[3'4'], PIP[5'], DG, PIP[3'], PIP2[3',5'], PIP3[3',4',5'], 1,2-diacyl-sn-glycero-3-phospho-(1'-myo-inositol) (PI), PIP2[4',5'], PIP[4']

Literature for components:
- 1,2-diacyl-sn-glycero-3-phospho-(1'-myo-inositol) (PI): PMID 2988417, 2163656, 2143679, 1362247
- PIP2[4',5']: PMID 22981911, 22374091, 20559679, 20178759, 19324408, 17928411, 17412762, 15922587, 11740936, 10358924
References:
- Meyers RE et al. (1998) Phosphatidylinositol 4-kinases. Assays and product analysis. Methods Mol Biol. PMID 10427554
- Zhang L et al. (2012) Phosphatidylinositol 4, 5 bisphosphate and the actin cytoskeleton. Subcell Biochem. PMID 22374091
- Gamper N et al. (2007) Target-specific PIP(2) signalling: how might it work? J Physiol. PMID 17412762
- Sinha RK et al. (2007) Type II phosphatidylinositol 4-kinase(s) in cell signaling cascades. Indian J Biochem Biophys. PMID 18341203
- Huang CL (2007) Complex roles of PIP2 in the regulation of ion channels and transporters. Am J Physiol Renal Physiol. PMID 17928411
- Insall RH et al. (2001) PIP3, PIP2, and cell movement--similar messages, different meanings? Dev Cell. PMID 11740936
- Gupta CM et al. (1977) Glycerophospholipid synthesis: improved general method and new analogs containing photoactivable groups. Proc Natl Acad Sci U S A. PMID 270675
- Graham TR et al. (2011) Coordination of Golgi functions by phosphatidylinositol 4-kinases. Trends Cell Biol. PMID 21282087
- Divecha N (2010) Lipid kinases: charging PtdIns(4,5)P2 synthesis. Curr Biol. PMID 20178759
- Holmsen H et al. (1992) Glycerophospholipid metabolism: back to the future. Thromb Res. PMID 1329260
- Large WA et al. (2009) Role of phosphoinositol 4,5-bisphosphate and diacylglycerol in regulating native TRPC channel proteins in vascular smooth muscle. Cell Calcium. PMID 19324408
- Kwiatkowska K (2010) One lipid, multiple functions: how various pools of PI(4,5)P(2) are created in the plasma membrane. Cell Mol Life Sci. PMID 20559679
- Heilmeyer LM Jr et al. (2003) Mammalian phosphatidylinositol 4-kinases. IUBMB Life. PMID 12749687
- Suh BC et al. (2005) Regulation of ion channels by phosphatidylinositol 4,5-bisphosphate. Curr Opin Neurobiol. PMID 15922587
- Lamers JM et al. (1992) Occurrence and functions of the phosphatidylinositol cycle in the myocardium. Mol Cell Biochem. PMID 1362247
- Delage E et al. (2013) Signal transduction pathways involving phosphatidylinositol 4-phosphate and phosphatidylinositol 4,5-bisphosphate: convergences and divergences among eukaryotic kingdoms. Prog Lipid Res. PMID 22981911
- Rameh LE et al. (1997) A new pathway for synthesis of phosphatidylinositol-4,5-bisphosphate. Nature. PMID 9367159
- Hirasawa K et al. (1985) Phosphatidylinositol turnover in receptor mechanism and signal transduction. Annu Rev Pharmacol Toxicol. PMID 2988417
- Clayton EL et al. (2013) Phosphatidylinositol 4-kinases and PI4P metabolism in the nervous system: roles in psychiatric and neurological diseases. Mol Neurobiol. PMID 23054682
- Balla T (1998) Phosphatidylinositol 4-kinases. Biochim Biophys Acta. PMID 9838049
- Arienti G et al. (1981) Glycerophospholipid metabolism in neuronal and glial cell-enriched fractions. Neurochem Res. PMID 7301041
- Downes CP et al. (1990) Inositol lipids and phosphates. Curr Opin Cell Biol. PMID 2163656
- Thomas JR et al. (1990) Structure, biosynthesis, and function of glycosylphosphatidylinositols. Biochemistry. PMID 2143679
- Nakagawa Y et al. (1989) The metabolism of glycerophospholipid and its regulation in monocytes and macrophages. Prog Lipid Res. PMID 2694177
- Takenawa T et al. (1999) Regulation of phosphatidylinositol 4,5-bisphosphate levels and its roles in cytoskeletal re-organization and malignant transformation. Chem Phys Lipids. PMID 10358924
- Gehrmann T et al. (1998) Phosphatidylinositol 4-kinases. Eur J Biochem. PMID 9654085